Caprolactam degradation - Actinobacillus arthritidis
KEGG pathway aart00930
Organism: Actinobacillus arthritidis (Prokaryotes > Bacteria > other Gammaproteobacteria > Actinobacillus)
Genes are placed on KEGG's reference pathway by orthology. The organism may not use every step.
Class: Metabolism > Xenobiotics biodegradation and metabolism

Reactions
- 5-Carboxy-2-pentenoyl-CoA => (3S)-3-Hydroxyadipyl-CoA. 5-Carboxy-2-pentenoyl-CoA + H2O <=> (3S)-3-Hydroxyadipyl-CoA (R06942, EC 4.2.1.17). Catalysed by 3-hydroxyacyl-CoA dehydrogenase / enoyl-CoA hydratase / 3-hydroxybutyryl-CoA epimerase: NYR89_02660.
- (3S)-3-Hydroxyadipyl-CoA => 3-Oxoadipyl-CoA. (3S)-3-Hydroxyadipyl-CoA + NAD+ <=> 3-Oxoadipyl-CoA + NADH + H+ (R06941, EC 1.1.1.35). Catalysed by 3-hydroxyacyl-CoA dehydrogenase / enoyl-CoA hydratase / 3-hydroxybutyryl-CoA epimerase: NYR89_02660.
